# Nutrient uptake > metal homeostasis > copper > uptake transport > copper chaperone (CCH)

Organism: Anthoceros agrestis
Source: MapMan bin assignment (PLAZA 5.0)

Genes assigned to this bin (3):
- AagrBONN_evm.TU.Sc2ySwM_228.472
- AagrBONN_evm.TU.Sc2ySwM_344.194
- AagrBONN_evm.TU.Sc2ySwM_362.2865

Identifier: 25.4.3.2.2
Parent bin: Nutrient uptake > metal homeostasis > copper > uptake transport
